Polycystic kidney disease pathway
Danio rerio pathway, WikiPathways WP2571
This pathway was inferred from Homo sapiens pathway WP2571.gpml (WP2571_r140713) with a 95.0% conversion rate.
Classified as: kidney disease pathway; signaling pathway; kidney cell; polycystic kidney disease

A putative PKD pathway proposed in Torres 2009 (Figure 2), showing up or down regulated genes.


V2R antagonists from Wikipedia.

Steps of the pathway:
- (egf, igf1, vegfba) binds (kdr, flt1, erbb2, igf1rb)
- (kdr, flt1, erbb2, igf1rb) leads to (nras, kras, hrasb)
- (nras, kras, hrasb) leads to braf
- braf leads to map2k2a
- map2k2a leads to mapk3
- mapk3 leads to tnfb [nucleus]
- mapk3 leads to rps6ka1
- mapk3 inhibits (CABZ01067150.2, tsc1a)
- tnfb [nucleus] -> tnfb [nucleus] (transcription/translation)
- rps6ka1 leads to tnfb [nucleus]
- rps6ka1 inhibits (CABZ01067150.2, tsc1a)
- (CABZ01067150.2, tsc1a) inhibits RHEB
- RHEB leads to mtor
- mtor leads to [Protein synthesis]
- [Protein synthesis] leads to ccnd1 [nucleus]
- CFTR inhibitors inhibits cftr
- Ca²⁺ -- Ca²⁺ [ER] (stimulated by pkd1a:pkd2 complex)
- TKIs inhibits (kdr, flt1, erbb2, igf1rb)
- TNF antagonist inhibits TNF
- TNF leads to ikbkb
- ikbkb inhibits (CABZ01067150.2, tsc1a)
- Triptolide leads to pkd2 [ER]
- pkd2 [ER] leads to Ca²⁺
- Ca²⁺ leads to pde1a
- Ca²⁺ inhibits adcy6a
- KCa3.1 inhibitors inhibits kcnn4
- prkg3 stimulates cftr
- Ca²⁺ -- Ca²⁺ [ER] (stimulated by SOC:pkd1a:2xpkd2 complex)
- Ca²⁺ [ER] -- Ca²⁺ [ER]
- Ca²⁺ [ER] -- Ca²⁺ (stimulated by pkd2 [ER])
- Ca²⁺ [ER] -- Ca²⁺
- Src inhibitors inhibits src
- src leads to (nras, kras, hrasb)
- prkg3 leads to src
- (Cl⁻, Na⁺, K⁺) leads to (Na⁺, Cl⁻, K⁺) (catalysed by CABZ01063543.1 (slc12a2l))
- (Na⁺, Cl⁻, K⁺) leads to (Na⁺, K⁺) (catalysed by Na+/K+-ATPase)
- K⁺ -- K⁺ (catalysed by kcnn4)
- Cl⁻ -- Cl⁻ (catalysed by cftr)
- MEK inhibitors inhibits map2k2a
- ctnnb2 leads to ccnd1 [nucleus]
- ctnnb2 leads to Proteasome (promoted by gsk3ba)
- ATP leads to cAMP (catalysed by adcy6a)
- cAMP leads to AMP
- cAMP leads to prkg3
- Metformin leads to AMPK (prkaa1, prkaa2, prkab1b, CABZ01083448.1, prkag1, prkag2b, prkag3b)
- AMPK (prkaa1, prkaa2, prkab1b, CABZ01083448.1, prkag1, prkag2b, prkag3b) leads to (CABZ01067150.2, tsc1a)
- plcg2 (meak7) leads to IP3
- ATP leads to ADP (catalysed by Na+/K+-ATPase)
- ADP leads to AMP
- AMP leads to AMPK (prkaa1, prkaa2, prkab1b, CABZ01083448.1, prkag1, prkag2b, prkag3b) (with stk11)
- mTOR inhibitors inhibits mtor
- Somatostatin binds sstr2a
- Vasopressin binds V2R (AVPR2)
- CDK inhibitors inhibits ccnd1 [nucleus]
- V2RA (Mozavaptan, lixivaptan, Satavaptan, Tolvaptan) inhibits V2R (AVPR2)
- sFRP4 leads to (wnt1, wnt2, wnt2bb, wnt3, wnt3a, wnt4, wnt5a, wnt5b, wnt6b, wnt7ba, wnt8a (wnt8-2), wnt8b, wnt9a, wnt9b, wnt10a, wnt10b, wnt11, wnt16, wnt7ab)
- sFRP4 inhibits (wnt1, wnt2, wnt2bb, wnt3, wnt3a, wnt4, wnt5a, wnt5b, wnt6b, wnt7ba, wnt8a (wnt8-2), wnt8b, wnt9a, wnt9b, wnt10a, wnt10b, wnt11, wnt16, wnt7ab)
- (wnt1, wnt2, wnt2bb, wnt3, wnt3a, wnt4, wnt5a, wnt5b, wnt6b, wnt7ba, wnt8a (wnt8-2), wnt8b, wnt9a, wnt9b, wnt10a, wnt10b, wnt11, wnt16, wnt7ab) modifies (fzd1, fzd2, fzd3a, fzd4, fzd5, fzd6, fzd7a, fzd8a, fzd9b, fzd10)
- (fzd1, fzd2, fzd3a, fzd4, fzd5, fzd6, fzd7a, fzd8a, fzd9b, fzd10) leads to (dvl1b, dvl2, dvl3a)
- (dvl1b, dvl2, dvl3a) inhibits gsk3ba
- gsk3ba leads to (CABZ01067150.2, tsc1a)

Also drawn, without a connecting line: gnai3; gnai2b; gnas

Gene products (83): fzd1, fzd2, fzd3a, fzd4, fzd5, fzd6, fzd7a, fzd8a, fzd9b, fzd10, wnt1, wnt2, wnt2bb, wnt3, wnt3a, wnt4, wnt5a, wnt5b, wnt6b, wnt7ba, wnt8-2, wnt8b, wnt9a, wnt9b, wnt10a, wnt10b, wnt11, wnt16, nras, tnfb, wnt7ab, kras, ccnd1, ikbkb, pkd1a, mtor, hrasb, dvl1b, prkaa1, kdr, rheb, CABZ01067150.2, rps6ka1, tsc1a, mapk3, map2k2a, gsk3ba, pde1a, adcy6a, prkg3, braf, src, pkd2, meak7, egf, igf1, vegfba, cftr, sstr2a, AVPR2, gnas, stk11, fosab, jun, mycb, slc12a2l, kcnn4, ctnnb2, dvl2, dvl3a, gnai3, gnai2b, gna15.3, gnaq, flt1, erbb2, igf1rb, prkaa2, prkab1b, CABZ01083448.1, prkag1, prkag2b, prkag3b

Small molecules: mTOR inhibitors, K⁺ (CHEBI:29103), Mozavaptan (CHEBI:135694), Cl⁻ (CHEBI:17996), Na⁺ (CHEBI:29101), lixivaptan (Wikidata Q6659958), AMP (CHEBI:16027), Ca²⁺ (CHEBI:29108), cAMP (CHEBI:17489), Metformin (CHEBI:6801), IP3 (CHEBI:16595), Triptolide (CHEBI:9747), Somatostatin (HMDB0013072), Vasopressin (HMDB0001980), ADP (CHEBI:16761), ATP (CHEBI:15422), Satavaptan (Wikidata Q7425965), Tolvaptan (CHEBI:32246), TNF antagonist, CFTR inhibitors, KCa3.1 inhibitors, Src inhibitors, MEK inhibitors, CDK inhibitors (CHEBI:82665), TKIs

Linked pathways: Protein synthesis
Diagram labels: Nucleus
Notes on components:
- pkd1a: Also known as PKD1.
- pkd2: Also known as PKD2.
References:
- Growth hormone synthesis, secretion and action https://www.genome.jp/pathway/hsa04935. URL https://www.genome.jp/pathway/hsa04935
- Torres VE et al. (2009) Autosomal dominant polycystic kidney disease: the last 3 years. Kidney Int. PMID 19455193